# Pseudomonas sp. L7

Carbohydrate-active enzymes of this genome, by CAZy family (locus or protein name [GenBank protein]).
Taxonomy ID: 3388343
Lineage: cellular organisms; Bacteria; Pseudomonadati; Pseudomonadota; Gammaproteobacteria; Pseudomonadales; Pseudomonadaceae; Pseudomonas; unclassified Pseudomonas
Glycoside Hydrolases (GH) in 28 proteins; GlycosylTransferases (GT) in 43 proteins; Polysaccharide Lyases (PL) in 1 proteins; Carbohydrate Esterases (CE) in 2 proteins; Carbohydrate-Binding Modules (CBM) in 7 proteins

GH3 (2): ACK3BK_17170 (NagZ) [XMH21002.1]; ACK3BK_19905 (BglX) [XMH17557.1]
GH5 (1): ACK3BK_19025 [XMH21015.1]
GH13 (4): ACK3BK_09675 [XMH20384.1]; ACK3BK_05555 (TreC) [XMH19624.1]; ACK3BK_09630 (TreS) [XMH20375.1]; ACK3BK_09625 [XMH20374.1]
GH15 (1): ACK3BK_09985 [XMH20438.1]
GH17 (1): ACK3BK_18690 [XMH17334.1]
GH17+GT2 (1): ACK3BK_19815 [XMH17540.1]
GH18 (1): ACK3BK_02655 [XMH19076.1]
GH19 (2): ACK3BK_19485 [XMH17475.1]; ACK3BK_14495 [XMH16551.1]
GH23 (4): ACK3BK_09270 [XMH20310.1]; ACK3BK_05595 (MltF) [XMH19631.1]; ACK3BK_17240 [XMH17065.1]; ACK3BK_13515 [XMH16370.1]
GH23+CBM50+CBM50 (1): ACK3BK_16685 [XMH16960.1]
GH50 (1): ACK3BK_06540 [XMH19811.1]
GH73 (1): ACK3BK_17770 (FlgJ) [XMH17168.1]
GH77 (1): ACK3BK_09680 (MalQ) [XMH20385.1]
GH102 (1): ACK3BK_23175 [XMH18169.1]
GH103 (2): ACK3BK_03195 [XMH19179.1]; ACK3BK_03160 (MltB) [XMH19172.1]
GH186 (1): ACK3BK_23445 [XMH18218.1]
GT2 (11): ACK3BK_10770 [XMH20580.1]; ACK3BK_17750 [XMH17164.1]; ACK3BK_20700 [XMH17708.1]; ACK3BK_11085 [XMH20633.1]; ACK3BK_23440 (MdoH) [XMH18217.1]; ACK3BK_18445 [XMH17288.1]; ACK3BK_18425 [XMH17284.1]; ACK3BK_20840 [XMH17734.1]; ACK3BK_18435 [XMH17286.1]; ACK3BK_10775 [XMH20581.1]; ACK3BK_19235 [XMH17431.1]
GT2+GT2+GT2+GT4 (1): ACK3BK_17755 [XMH17165.1]
GT2+GT4 (1): ACK3BK_17745 [XMH17163.1]
GT4 (6): ACK3BK_22950 [XMH18127.1]; ACK3BK_04160 [XMH19364.1]; ACK3BK_22975 [XMH18132.1]; ACK3BK_01825 [XMH18926.1]; ACK3BK_09050 [XMH20271.1]; ACK3BK_20100 [XMH17593.1]
GT5 (1): ACK3BK_09690 (GlgA) [XMH20387.1]
GT9 (2): ACK3BK_01815 (WaaF) [XMH18924.1]; ACK3BK_01820 (WaaC) [XMH18925.1]
GT19 (1): ACK3BK_19690 (LpxB) [XMH17515.1]
GT28 (1): ACK3BK_20445 (MurG) [XMH17662.1]
GT30 (1): ACK3BK_22900 (WaaA) [XMH18117.1]
GT35 (1): ACK3BK_23555 [XMH18236.1]
GT41 (1): ACK3BK_21860 [XMH17926.1]
GT51 (4): ACK3BK_03890 (MrcB) [XMH19315.1]; ACK3BK_24065 [XMH21057.1]; ACK3BK_24180 (MtgA) [XMH18352.1]; ACK3BK_22250 (PbpC) [XMH17994.1]
GT73 (1): ACK3BK_12745 [XMH16227.1]
GT104 (1): ACK3BK_18145 (EarP) [XMH17231.1]
GT119 (2): ACK3BK_03155 (RodA) [XMH20918.1]; ACK3BK_20450 (FtsW) [XMH17663.1]
GT121 (2): ACK3BK_10780 [XMH20582.1]; ACK3BK_22940 [XMH18125.1]
GTnc (3): ACK3BK_17535 [XMH17121.1]; ACK3BK_22960 [XMH18129.1]; ACK3BK_14015 [XMH16462.1]
PL5 (1): ACK3BK_20730 [XMH17714.1]
CE4 (1): ACK3BK_08635 (PuuE) [XMH20194.1]
CE11 (1): ACK3BK_20415 (LpxC) [XMH17656.1]
CBM48+GH13 (3): ACK3BK_09685 (TreZ) [XMH20386.1]; ACK3BK_09635 (GlgB) [XMH20376.1]; ACK3BK_09665 (GlgX) [XMH20382.1]
CBM50 (3): ACK3BK_22760 [XMH18089.1]; ACK3BK_01430 (LysM) [XMH18851.1]; ACK3BK_19605 [XMH17499.1]